Isopentenyl diphosphate biosynthesis via mevalonate pathway in Vigna angularis var. angularis

Class: Isoprenoid biosynthesis. Proteins placed by automatic annotation (unreviewed entries).

Sub-pathway: isopentenyl diphosphate from (R)-mevalonate
Step 1 of 3: mevalonate kinase (EC 2.7.1.36). Genes: Vigan.05G150000 (VIGAN_05150000, A0A0S3S5E6)
  (R)-mevalonate + ATP = (R)-5-phosphomevalonate + ADP + H(+) [RHEA:17065]

Not placed at a step:
Other members. Genes: Vigan.02G154400 (VIGAN_02154400, A0A0S3RE40), Vigan.11G008100 (VIGAN_11008100, A0A0S3T7B0)
